Glycolysis / Gluconeogenesis in Hyphomonas oceanitis SCH89
Subsystem of EMBL GEMs Hyphomonas oceanitis SCH89, a genome-scale metabolic model of Hyphomonas oceanitis SCH89. It holds 18 reactions and 20 genes.
The model file names no subsystems; reactions are grouped by the subsystem or pathway that their identifiers have in BiGG, VMH, KEGG or MetaCyc, so a group may be only a fragment of its pathway.

1. Alcohol dehydrogenase (ethanol, NADP) (ALCD2y), EC 1.1.1.1, 1.1.1.184, 1.1.1.2
   Ethanol + Nicotinamide adenine dinucleotide phosphate ⇌ Acetaldehyde + H+ + Nicotinamide adenine dinucleotide phosphate - reduced  (cytosol)
   Genes: WP_035536111.1

2. Enolase (ENO), EC 4.2.1.11
   D-Glycerate 2-phosphate ⇌ H2O + Phosphoenolpyruvate  (cytosol)
   Genes: WP_035539099.1

3. Pyruvate kinase (PYK), EC 2.7.1.40
   ADP + H+ + Phosphoenolpyruvate → ATP + Pyruvate  (cytosol)
   Genes: WP_035535809.1 or WP_035539719.1

4. Fructose-bisphosphate aldolase (FBA), EC 4.1.2.13
   D-Fructose 1,6-bisphosphate ⇌ Dihydroxyacetone phosphate + Glyceraldehyde 3-phosphate  (cytosol)
   Genes: WP_035538999.1

5. Triose-phosphate isomerase (TPI), EC 5.3.1.1
   Dihydroxyacetone phosphate ⇌ Glyceraldehyde 3-phosphate  (cytosol)
   Genes: WP_035538938.1 or WP_035540535.1

6. Fructose 6-phosphate aldolase (F6PA), EC 4.1.2
   D-Fructose 6-phosphate ⇌ Dihydroxyacetone + Glyceraldehyde 3-phosphate  (cytosol)

7. Glyceraldehyde-3-phosphate dehydrogenase (GAPD), EC 1.2.1.59
   Glyceraldehyde 3-phosphate + Nicotinamide adenine dinucleotide + Phosphate ⇌ 3-Phospho-D-glyceroyl phosphate + H+ + Nicotinamide adenine dinucleotide - reduced  (cytosol)
   Genes: WP_035538935.1 or WP_084146484.1

8. Phosphoglycerate kinase (PGK), EC 2.7.2.3
   3-Phospho-D-glycerate + ATP ⇌ 3-Phospho-D-glyceroyl phosphate + ADP  (cytosol)
   Genes: WP_035538938.1

9. Fructose-bisphosphatase (FBP), EC 3.1.3.11
   D-Fructose 1,6-bisphosphate + H2O → D-Fructose 6-phosphate + Phosphate  (cytosol)
   Genes: WP_035537150.1 or WP_084146049.1 or WP_084146213.1

10. Glucose 6 phosphate isomerase (G6PI3), EC 5.3.1.9
   Beta D glucose 6 phosphate ⇌ D-Fructose 6-phosphate  (cytosol)
   Genes: WP_035539324.1

11. Glucose-6-phosphate isomerase (PGI), EC 5.3.1.9
   D-Glucose 6-phosphate ⇌ D-Fructose 6-phosphate  (cytosol)
   Genes: WP_035539324.1

12. Glycine-cleavage complex (GCCc), EC 1.8.1.4
   Nicotinamide adenine dinucleotide + Dihydrolipolprotein → H+ + Nicotinamide adenine dinucleotide - reduced + Lipoylprotein  (cytosol)
   Genes: WP_035536382.1

13. Hexokinase (D-glucose:ATP) (HEX1), EC 2.7.1.2
   ATP + D-Glucose → ADP + D-Glucose 6-phosphate + H+  (cytosol)
   Genes: WP_035539942.1

14. PEPCK re (PEPCK_re), EC 4.1.1.32
   GTP + Oxaloacetate → CO2 + GDP + Phosphoenolpyruvate  (cytosol)
   Genes: WP_035535654.1

15. Phosphoglycerate mutase (PGM), EC 5.4.2.12
   D-Glycerate 2-phosphate ⇌ 3-Phospho-D-glycerate  (cytosol)
   Genes: WP_035536803.1 or WP_035537676.1 or WP_035538498.1

16. Glycogen phosphorylase (GLCP)
   Glycogen + Phosphate → D-Glucose 1-phosphate  (cytosol)

17. Glucose-1-phosphate adenylyltransferase (GLGC), EC 2.7.7.27
   ATP + D-Glucose 1-phosphate + H+ → ADPglucose + Diphosphate  (cytosol)
   Genes: WP_035540855.1

18. Glycogen synthase (ADPGlc) (GLCS1), EC 2.4.1.21
   ADPglucose → ADP + Glycogen + H+  (cytosol)